Trehalose biosynthesis in Escherichia coli O127:H6 str. E2348/69

Class: Glycan biosynthesis. Proteins placed by automatic annotation (unreviewed entries).

Member: alpha,alpha-trehalose-phosphate synthase (UDP-forming) (EC 2.4.1.15). Genes: otsA (E2348C_2017, B7USR9)
  D-glucose 6-phosphate + UDP-alpha-D-glucose = alpha,alpha-trehalose 6-phosphate + UDP + H(+) [RHEA:18889]
Member: trehalose-phosphatase (EC 3.1.3.12). Genes: otsB (E2348C_2018, B7USS0)
  alpha,alpha-trehalose 6-phosphate + H2O = alpha,alpha-trehalose + phosphate [RHEA:23420]
